NEDD4: predicted functional interactions
Reactome functional interaction network. Organism: Homo sapiens.

NEDD4 has a predicted functional interaction (classifier score) with AP3B1 (0.89), ARRDC1 (0.89), BECN1 (0.89), CAMK1D (0.89), CDK5 (0.89), CLTC (0.89), CUL1 (0.89), CUL5 (0.89), DDX3X (0.89), EGR1 (0.89), ENO1 (0.89), HMCES (0.91), HMGB2 (0.89), HSF1 (0.89), KLF5 (0.89), KLF8 (0.89), LAPTM5 (0.91), MAP2 (0.91), NDFIP1 (0.96), NDFIP2 (0.92), NEDD4L (0.90), PDCD6IP (0.89), PDIA3 (0.89), PPARG (0.91), RAP2A (0.91), RAPGEF2 (0.89), RNF11 (0.91), SCNN1A (0.91), SCNN1B (0.91), SCNN1G (0.91), SLC9A1 (0.89), SMURF1 (0.92), SQSTM1 (0.91), TEAD2 (0.89), TNIK (0.91), TSG101 (0.89), UBE2D1 (0.92), UBE2I (0.92), UBE2R2 (0.89), UBOX5 (0.91), ULK1 (0.89), USP10 (0.89), USP7 (0.89), UVRAG (0.89), VPS37A (0.89), WBP2 (0.91), XPO1 (0.89), YY1 (0.89).